L-isoleucine biosynthesis in Clostridium novyi NT

Class: Amino-acid biosynthesis. Proteins placed by automatic annotation (unreviewed entries).

Sub-pathway: L-isoleucine from 2-oxobutanoate
Step 1 of 4: acetolactate synthase (EC 2.2.1.6). Genes: ilvB (NT01CX_2029, A0Q0F0)
  2 pyruvate + H(+) = (2S)-2-acetolactate + CO2 [RHEA:25249]
Step 4 of 4: branched-chain-amino-acid transaminase (EC 2.6.1.42). Genes: ilvE (NT01CX_0183, A0Q235)
  L-isoleucine + 2-oxoglutarate = (S)-3-methyl-2-oxopentanoate + L-glutamate [RHEA:24801]
  L-leucine + 2-oxoglutarate = 4-methyl-2-oxopentanoate + L-glutamate [RHEA:18321]
  L-valine + 2-oxoglutarate = 3-methyl-2-oxobutanoate + L-glutamate [RHEA:24813]
Step 4 of 4: branched-chain-amino-acid transaminase (EC 2.6.1.42). Genes: ilvE (NT01CX_2030, A0Q0F1)
  L-isoleucine + 2-oxoglutarate = (S)-3-methyl-2-oxopentanoate + L-glutamate [RHEA:24801]
  L-valine + 2-oxoglutarate = 3-methyl-2-oxobutanoate + L-glutamate [RHEA:24813]
  L-leucine + 2-oxoglutarate = 4-methyl-2-oxopentanoate + L-glutamate [RHEA:18321]
